Cyanoamino acid metabolism - Aureliella helgolandensis
KEGG pathway ahel00460
Organism: Aureliella helgolandensis (Prokaryotes > Bacteria > Planctomycetota > Aureliella)
Derived from the reference map by orthology, which does not show that the pathway is active here.
Class: Metabolism > Metabolism of other amino acids

Reactions:
* L-Asparagine => L-Aspartate. L-Asparagine + H2O <=> L-Aspartate + Ammonia (R00485, EC 3.5.1.1). Catalysed by L-asparaginase: ansA (Q31a_12570); L-asparaginase / beta-aspartyl-peptidase: iaaA (Q31a_34340).
* 3-Cyano-L-alanine => gamma-Glutamyl-beta-cyanoalanine. 3-Cyano-L-alanine + L-Glutamate <=> gamma-Glutamyl-beta-cyanoalanine + H2O (R03970, EC 2.3.2.2). Catalysed by gamma-glutamyltranspeptidase / glutathione hydrolase: ggt (Q31a_63870).
* 3-Aminopropiononitrile => gamma-Glutamyl-beta-aminopropiononitrile. 3-Aminopropiononitrile + L-Glutamate <=> gamma-Glutamyl-beta-aminopropiononitrile + H2O (R03971, EC 2.3.2.2). Catalysed by gamma-glutamyltranspeptidase / glutathione hydrolase: ggt.
* Glycine <=> L-Serine. 5,10-Methylenetetrahydrofolate + Glycine + H2O <=> Tetrahydrofolate + L-Serine (R00945, EC 2.1.2.1). Catalysed by glycine hydroxymethyltransferase: glyA (Q31a_00290).
